Isopentenyl diphosphate biosynthesis via DXP pathway in Pseudomethylobacillus aquaticus

Class: Isoprenoid biosynthesis. Proteins placed by automatic annotation (unreviewed entries).

Sub-pathway: isopentenyl diphosphate from 1-deoxy-D-xylulose 5-phosphate
Step 1 of 6: 1-deoxy-D-xylulose-5-phosphate reductoisomerase (EC 1.1.1.267). Genes: dxr (ED236_10550, A0A3N0UY06)
  2-C-methyl-D-erythritol 4-phosphate + NADP(+) = 1-deoxy-D-xylulose 5-phosphate + NADPH + H(+) [RHEA:13717]
Step 2 of 6: 2-C-methyl-D-erythritol 4-phosphate cytidylyltransferase (EC 2.7.7.60). Genes: ispD (ED236_00195, A0A3N0V5A6)
  2-C-methyl-D-erythritol 4-phosphate + CTP + H(+) = 4-CDP-2-C-methyl-D-erythritol + diphosphate [RHEA:13429]
Step 3 of 6: 4-(cytidine 5'-diphospho)-2-C-methyl-D-erythritol kinase (EC 2.7.1.148). Genes: ispE (ED236_03100, A0A3N0V771)
  4-CDP-2-C-methyl-D-erythritol + ATP = 4-CDP-2-C-methyl-D-erythritol 2-phosphate + ADP + H(+) [RHEA:18437]
Step 4 of 6: 2-C-methyl-D-erythritol 2,4-cyclodiphosphate synthase (EC 4.6.1.12). Genes: ispF (ED236_00200, A0A3N0V569)
  4-CDP-2-C-methyl-D-erythritol 2-phosphate = 2-C-methyl-D-erythritol 2,4-cyclic diphosphate + CMP [RHEA:23864]
Step 5 of 6: (E)-4-hydroxy-3-methylbut-2-enyl-diphosphate synthase (flavodoxin) (EC 1.17.7.3). Genes: ispG (ED236_09600, A0A3N0UY43)
  (2E)-4-hydroxy-3-methylbut-2-enyl diphosphate + oxidized [flavodoxin] + H2O + 2 H(+) = 2-C-methyl-D-erythritol 2,4-cyclic diphosphate + reduced [flavodoxin] [RHEA:43604]
Step 6 of 6: 4-hydroxy-3-methylbut-2-enyl diphosphate reductase (EC 1.17.7.4). Genes: ispH (ED236_04620, A0A3N0V2F3)
  dimethylallyl diphosphate + 2 oxidized [2Fe-2S]-[ferredoxin] + H2O = (2E)-4-hydroxy-3-methylbut-2-enyl diphosphate + 2 reduced [2Fe-2S]-[ferredoxin] + 2 H(+) [RHEA:24825]
  isopentenyl diphosphate + 2 oxidized [2Fe-2S]-[ferredoxin] + H2O = (2E)-4-hydroxy-3-methylbut-2-enyl diphosphate + 2 reduced [2Fe-2S]-[ferredoxin] + 2 H(+) [RHEA:24488]
